mTOR signaling pathway
Rattus rattus, Rat Genome Database Pathway Ontology annotations

The mTOR signaling pathway regulates cellular processes such as translation, ribosome biogenesis, cell growth and autophagy and is regulated by or responds to growth factors, energy metabolites and/or levels of nutrients.

Identifier: PW:0000180
Parent terms: is a pathway pertinent to DNA replication and repair, cell cycle, maintenance of genomic integrity, RNA and protein biosynthesis; part of energy homeostasis pathway
Evidence codes: ISO sequence orthology

Genes annotated directly (40):
- Akt1s1 (AKT1 substrate 1): ISO from PID; ISO PMID:19339977
- Castor1 (cytosolic arginine sensor for mTORC1 subunit 1): ISO PMID:27015302
- Castor2 (cytosolic arginine sensor for mTORC1 subunit 2): ISO PMID:27015302
- Depdc5 (DEP domain containing 5, GATOR1 subcomplex subunit): ISO PMID:24698685
- Deptor (DEP domain containing MTOR interacting protein): ISO from PID; ISO PMID:22500797
- Eif4ebp1 (eukaryotic translation initiation factor 4E binding protein 1): ISO from PID; ISO PMID:16885148
- Fkbp1a (FKBP prolyl isomerase 1A): ISO PMID:22500797
- Fnip1 (folliculin interacting protein 1): ISO PMID:27076075
- Fnip2 (folliculin interacting protein 2): ISO PMID:27076075
- Lamtor1 (late endosomal/lysosomal adaptor, MAPK and MTOR activator 1): ISO PMID:24698685
- Lamtor2 (late endosomal/lysosomal adaptor, MAPK and MTOR activator 2): ISO PMID:24698685
- Lamtor3 (late endosomal/lysosomal adaptor, MAPK and MTOR activator 3): ISO PMID:24698685
- Lamtor4 (late endosomal/lysosomal adaptor, MAPK and MTOR activator 4): ISO PMID:24698685
- Lamtor5 (late endosomal/lysosomal adaptor, MAPK and MTOR activator 5): ISO PMID:24698685
- Lpin1 (lipin 1): ISO PMID:11792863
- Mapkap1 (MAPK associated protein 1): ISO from PID; ISO PMID:19339977
- Mios (meiosis regulator for oocyte development): ISO PMID:24698685
- Mlst8 (MTOR associated protein MLST8): ISO from PID; ISO PMID:12718876
- Mtor (mechanistic target of rapamycin kinase): ISO from PID; ISO PMID:16885148; ISO PMID:17110594
- Nprl2 (NPR2 like, GATOR1 complex subunit): ISO PMID:24698685
- Nprl3 (NPR3 like, GATOR1 complex subunit): ISO PMID:24698685
- Prr5 (proline rich 5): ISO from PID; ISO PMID:22500797
- Prr5l (proline rich 5 like): ISO PMID:22500797
- Rheb (Ras homolog, mTORC1 binding): ISO from PID; ISO PMID:16354680; ISO PMID:16885148
- Rictor (RPTOR independent companion of MTOR complex 2): ISO from PID; ISO PMID:16885148; ISO PMID:17110594
- Rps6kb1 (ribosomal protein S6 kinase B1): ISO from PID; ISO PMID:11574531; ISO PMID:16885148
- Rps6kb2 (ribosomal protein S6 kinase B2): ISO PMID:11574531; ISO PMID:16885148
- Rptor (regulatory associated protein of MTOR complex 1): ISO from PID; ISO PMID:16885148; ISO PMID:17110594
- Rraga (Ras related GTP binding A): ISO from PID; ISO PMID:19339977
- Rragb (Ras related GTP binding B): ISO from PID; ISO PMID:19339977
- Rragc (Ras related GTP binding C): ISO from PID; ISO PMID:19339977
- Rragd (Ras related GTP binding D): ISO from PID; ISO PMID:19339977
- Sesn2 (sestrin 2): ISO PMID:27076075
- Slc7a5 (solute carrier family 7 member 5): ISO PMID:25049270
- Telo2 (telomere maintenance 2): ISO PMID:22500797
- Tsc1 (TSC complex subunit 1): ISO from PID; ISO PMID:16885148
- Tsc2 (TSC complex subunit 2): ISO from PID; ISO PMID:12869586; ISO PMID:16885148
- Tti1 (TELO2 interacting protein 1): ISO PMID:22500797
- Wdr24 (WD repeat domain 24): ISO PMID:24698685
- Wdr59 (WD repeat domain 59): ISO PMID:24698685

Genes annotated directly: ISO from PID (48):
Akt1, Atg13, Bnip3, Braf, Ccne1, Cdk2, Clip1, Ddit4, Eef2, Eef2k, Eif4a1, Eif4b, Eif4e, Fbxw11, Hras, Ikbkb, Irs1, LOC116903823, Map2k1, Map2k2, Mapk1, Mapk3, Nras, Pdcd4, Pdpk1,
Pld1, Pld2, Pml, Poldip3, Ppargc1a, Prkca, Pxn, Rac1, Raf1, Rb1cc1, Rhoa, Rps6ka1, Rrn3, Sfn, Sgk1, Ulk1, Ywhab, Ywhae, Ywhag, Ywhah, Ywhaq, Ywhaz, Yy1
